# ECM-receptor interaction - Lutra lutra (Eurasian river otter)
KEGG pathway llv04512
Organism: Lutra lutra (Eurasian river otter) (Eukaryotes > Animals > Mammals > Carnivora)
Derived from the reference map by orthology, which does not show that the pathway is active here.
Class: Environmental Information Processing > Signaling molecules and interaction

The extracellular matrix (ECM) consists of a complex mixture of structural and functional macromolecules and serves an important role in tissue and organ morphogenesis and in the maintenance of cell and tissue structure and function. Specific interactions between cells and the ECM are mediated by transmembrane molecules, mainly integrins and perhaps also proteoglycans, CD36, or other cell-surface-associated components. These interactions lead to a direct or indirect control of cellular activities such as adhesion, migration, differentiation, proliferation, and apoptosis. In addition, integrins function as mechanoreceptors and provide a force-transmitting physical link between the ECM and the cytoskeleton. Integrins are a family of glycosylated, heterodimeric transmembrane adhesion receptors that consist of noncovalently bound alpha- and beta-subunits.

Interactions and regulation (reference wiring, genes placed by orthology)
COL1A2 group (COL1A2, COL1A1, COL2A1, COL4A6, COL4A5, COL4A2, COL4A1, COL4A4, COL4A3, COL6A2, COL6A1, COL6A3, COL6A5, COL9A2, COL9A1, COL9A3, 125104609 [COL6A], 125104624 [COL6A]) activates the complex of ITGB1 + ITGA1.
LAMC1 group (LAMC1, LAMB1, LAMA1, LAMA2, LAMA3, LAMA5, LAMA4, LAMB2, LAMB3, LAMB4, LAMC2, LAMC3) activates the complex of ITGB1 + ITGA1.
COL1A2 group activates the complex of ITGA2 + ITGB1.
LAMC1 group activates the complex of ITGA2 + ITGB1.
FN1 activates the complex of ITGA8 + ITGB1.
VTN activates the complex of ITGA8 + ITGB1.
TNC group (TNC, TNN, TNR, TNXB) activates the complex of ITGA8 + ITGB1.
The complex of NPNT + FREM1/FREM2 + FRAS1 activates the complex of ITGA8 + ITGB1.
VTN activates the complex of 125094948 [ITGAV]/125095857 [ITGAV] + ITGB3.
FN1 activates the complex of 125094948 [ITGAV]/125095857 [ITGAV] + ITGB3.
VWF activates the complex of 125094948 [ITGAV]/125095857 [ITGAV] + ITGB3.
SPP1 activates the complex of 125094948 [ITGAV]/125095857 [ITGAV] + ITGB3.
IBSP activates the complex of 125094948 [ITGAV]/125095857 [ITGAV] + ITGB3.
DMP1 activates the complex of 125094948 [ITGAV]/125095857 [ITGAV] + ITGB3.
MEPE activates the complex of 125094948 [ITGAV]/125095857 [ITGAV] + ITGB3.
COL1A2 group activates CD44.
CD44 is linked to Hyaluronic acid via Hyaluronic acid.
FN1 activates CD44.
LAMC1 group activates CD44.
COL1A2 group activates SDC1/SDC4.
FN1 activates SDC1/SDC4.
CHAD activates the complex of ITGA2 + ITGB1.
LAMC1 group activates the complex of ITGA3 + ITGB1.
RELN activates the complex of ITGA3 + ITGB1.
THBS1 group (THBS1, COMP, THBS3, THBS4, THBS2) activates the complex of ITGA3 + ITGB1.
COL1A2 group activates the complex of ITGA3 + ITGB1.
TNC group activates the complex of ITGA9 + ITGB1.
SPP1 activates the complex of ITGA9 + ITGB1.
COL1A2 group activates the complex of ITGA9 + ITGB1.
LAMC1 group activates the complex of ITGA9 + ITGB1.
TNC group activates the complex of 125094948 [ITGAV]/125095857 [ITGAV] + ITGB3.
THBS1 group activates the complex of 125094948 [ITGAV]/125095857 [ITGAV] + ITGB3.
VTN activates the complex of ITGA2B + ITGB3.
FN1 activates the complex of ITGA2B + ITGB3.
VWF activates the complex of ITGA2B + ITGB3.
THBS1 group activates the complex of ITGA2B + ITGB3.
THBS1 group activates SDC1/SDC4.
TNC group activates SDC1/SDC4.
LAMC1 group activates SV2A/SV2C/SV2B.
FN1 activates the complex of ITGA3 + ITGB1.
FN1 activates the complex of ITGA4 + ITGB1.
SPP1 activates the complex of ITGA4 + ITGB1.
COL1A2 group activates the complex of ITGA10 + ITGB1.
COL1A2 group activates the complex of ITGA11 + ITGB1.
FN1 activates the complex of 125094948 [ITGAV]/125095857 [ITGAV] + ITGB1.
VTN activates the complex of 125094948 [ITGAV]/125095857 [ITGAV] + ITGB5.
IBSP activates the complex of 125094948 [ITGAV]/125095857 [ITGAV] + ITGB5.
SPP1 activates the complex of 125094948 [ITGAV]/125095857 [ITGAV] + ITGB5.
FN1 activates the complex of ITGB6 + 125094948 [ITGAV]/125095857 [ITGAV].
THBS1 group activates CD36.
VWF activates the complex of GP9 + GP1BB.
COL1A2 group activates GP6.
FN1 activates the complex of ITGA5 + ITGB1.
LAMC1 group activates the complex of ITGA6 + ITGB1.
SPP1 activates the complex of 125094948 [ITGAV]/125095857 [ITGAV] + ITGB1.
VTN activates the complex of 125094948 [ITGAV]/125095857 [ITGAV] + ITGB1.
DSPP activates the complex of 125094948 [ITGAV]/125095857 [ITGAV] + ITGB1.
TNC group activates the complex of ITGB6 + 125094948 [ITGAV]/125095857 [ITGAV].
COL1A2 group activates the complex of ITGB8 + 125094948 [ITGAV]/125095857 [ITGAV].
FN1 activates the complex of ITGB8 + 125094948 [ITGAV]/125095857 [ITGAV].
LAMC1 group activates the complex of ITGB8 + 125094948 [ITGAV]/125095857 [ITGAV].
DSPP activates the complex of ITGB6 + 125094948 [ITGAV]/125095857 [ITGAV].
LAMC1 group activates DAG1.
AGRN activates DAG1.
HSPG2 activates DAG1.
THBS1 group activates CD47.
LAMC1 group activates the complex of ITGA7 + ITGB1.
FN1 activates the complex of ITGA4 + ITGB7.
VTN activates the complex of ITGB8 + 125094948 [ITGAV]/125095857 [ITGAV].
LAMC1 group activates the complex of ITGB4 + ITGA6.
HMMR is linked to Hyaluronic acid via Hyaluronic acid.

Genes
CD44 (125078362): CD44 antigen isoform X1 [K06256]
DAG1 (125080128): dystroglycan 1 [K06265]
LAMB2 (125080409): laminin, beta 2 [K06243]
RELN (125081002): reelin [K06249; EC 3.4.21.-]
ITGB8 (125081023): integrin beta-8 isoform X1 [K06591]
COL1A2 (125081239): collagen alpha-2(I) chain [K06236]
LAMB4 (125081309): laminin, beta 4 [K06245]
LAMB1 (125081310): laminin, beta 1 [K05636]
CD36 (125081462): platelet glycoprotein 4 [K06259]
COMP (125081937): cartilage oligomeric matrix protein [K04659]
LAMA3 (125081996): laminin, alpha 3/5 [K06240]
LAMA1 (125082438): laminin, alpha 1/2 [K05637]
GP1BB (125082445): platelet glycoprotein Ib beta chain-like [K06262]
TNC (125083411): tenascin isoform X1 [K06252]
LAMC3 (125083897): laminin, gamma 3 [K06247]
FREM1 (125083936): FRAS1-related extracelluar matrix protein 1/2 [K23380]
LAMC1 (125085480): laminin, gamma 1 [K05635]
THBS3 (125085843): thrombospondin-3 isoform X1 [K04659]
TNN (125085906): tenascin-N isoform X1 [K06252]
LAMB3 (125085931): laminin, beta 3 [K06244]
TNR (125086353): tenascin-R [K06252]
LAMC2 (125086393): laminin, gamma 2 [K06246]
ITGB4 (125087146): integrin beta-4 isoform X1 [K06525]
ITGB3 (125087241): integrin beta-3 [K06493]
COL1A1 (125087421): collagen alpha-1(I) chain [K06236]
CHAD (125087436): chondroadherin [K06248]
VTN (125087559): vitronectin-like [K06251]
ITGA3 (125087601): integrin alpha-3 [K06482]
ITGA2B (125088045): integrin alpha-IIb-like [K06476]
GP6 (125089955): platelet glycoprotein VI [K06264]
MEPE (125090376): matrix extracellular phosphoglycoprotein [K26442]
COL4A6 (125091570): collagen alpha-6(IV) chain-like isoform X1 [K06237]
COL4A5 (125091771): collagen alpha-5(IV) chain isoform X1 [K06237]
COL6A2 (125093138): collagen alpha-2(VI) chain isoform X1 [K06238]
SPP1 (125093153): secreted phosphoprotein 1 [K06250]
COL6A1 (125093156): collagen alpha-1(VI) chain [K06238]
NPNT (125093246): nephronectin [K06824]
FRAS1 (125093891): extracelluar matrix protein FRAS1 [K23379]
DSPP (125094253): dentin sialophosphoprotein [K23573]
DMP1 (125094254): dentin matrix acidic phosphoprotein 1 [K23328]
IBSP (125094259): integrin binding sialoprotein [K06253]
COL4A2 (125094828): collagen alpha-2(IV) chain [K06237]
COL4A1 (125094830): collagen alpha-1(IV) chain [K06237]
125094948: LOW QUALITY PROTEIN: integrin alpha-V-like [K06487]
FN1 (125095065): fibronectin isoform X1 [K05717]
COL4A4 (125095149): collagen alpha-4(IV) chain-like isoform X1 [K06237]
COL4A3 (125095151): collagen alpha-3(IV) chain-like isoform X1 [K06237]
COL6A3 (125095261): collagen alpha-3(VI) chain isoform X1 [K06238]
ITGB6 (125095459): integrin beta-6 isoform X1 [K06589]
ITGA6 (125095729): integrin alpha-6 isoform X1 [K06485]
ITGA4 (125095810): integrin alpha-4 [K06483]
125095857: integrin alpha-V [K06487]
FREM2 (125096341): FRAS1-related extracelluar matrix protein 1/2 [K23380]
CD47 (125096780): leukocyte surface antigen CD47-like isoform X1 [K06266]
HSPG2 (125096806): basement membrane-specific heparan sulfate proteoglycan core protein isoform X1 [K06255]
ITGA10 (125097111): integrin alpha 10 [K06586]
AGRN (125097169): agrin [K06254]
SV2A (125098943): synaptic vesicle glycoprotein 2A [K06258]
COL9A2 (125099164): collagen type IX alpha [K08131]
ITGA1 (125099644): LOW QUALITY PROTEIN: integrin alpha-1-like [K06480]
HMMR (125099705): hyaluronan mediated motility receptor [K06267]
THBS4 (125099919): thrombospondin-4 isoform X1 [K04659]
ITGA2 (125100104): integrin alpha-2 [K06481]
SV2C (125100714): synaptic vesicle glycoprotein 2C [K06258]
TNXB (125101519): tenascin-X-like [K06252]
LAMA2 (125101767): laminin, alpha 1/2 [K05637]
LAMA4 (125101978): laminin, alpha 4 [K06241]
COL9A1 (125102455): collagen type IX alpha [K08131]
THBS2 (125102904): thrombospondin-2 [K04659]
ITGB5 (125103094): integrin beta-5 isoform X1 [K06588]
COL6A5 (125104592): collagen alpha-5(VI) chain-like isoform X1 [K06238]
125104609: collagen alpha-6(VI) chain [K06238]
125104624: collagen alpha-4(VI) chain-like isoform X1 [K06238]
THBS1 (125104839): thrombospondin-1 [K16857]
ITGA11 (125105223): integrin alpha 11 [K06587]
SV2B (125105359): synaptic vesicle glycoprotein 2B [K06258]
VWF (125106168): von Willebrand factor-like [K03900]
ITGB1 (125106516): integrin beta-1 isoform X1 [K05719]
ITGA9 (125106522): integrin alpha 9 [K06585]
ITGA5 (125106595): integrin alpha-5 [K06484]
ITGA7 (125106761): integrin alpha-7 isoform X1 [K06583]
ITGA8 (125107407): integrin alpha 8 [K06584]
ITGB7 (125107565): integrin beta-7 isoform X1 [K06590]
COL2A1 (125107675): LOW QUALITY PROTEIN: collagen alpha-1(II) chain-like [K19719]
GP9 (125107941): platelet glycoprotein IX-like [K06263]
COL9A3 (125108388): collagen type IX alpha [K08131]
LAMA5 (125108402): laminin, alpha 3/5 [K06240]
SDC4 (125108602): syndecan 4 [K16338]
SDC1 (125109159): syndecan-1-like [K06257]

Compounds on the reference map, across all species
Hyaluronic acid

Related pathways
Focal adhesion
